# Fatty acid biosynthesis - Paenibacillus barcinonensis
KEGG pathway pbac00061
Organism: Paenibacillus barcinonensis (Prokaryotes > Bacteria > Bacilli > Paenibacillus)
Projected from a reference pathway through KEGG orthologs, so not all of it need apply to this organism.
Class: Metabolism > Lipid metabolism

[Fatty acid biosynthesis, elongation (module M00083, complete in this genome)]
(1) Acetyl-[acyl-carrier protein] + Malonyl-[acyl-carrier protein] => Acetoacetyl-[acp]. Acetyl-[acyl-carrier protein] + Malonyl-[acyl-carrier protein] <=> Acetoacetyl-[acp] + CO2 + Acyl-carrier protein (R04355, EC 2.3.1.179). Catalysed by 3-oxoacyl-[acyl-carrier-protein] synthase II: fabF (HUB98_21610), fabF (HUB98_27800).
(2) Acetoacetyl-[acp] <=> (3R)-3-Hydroxybutanoyl-[acyl-carrier protein]. (3R)-3-Hydroxybutanoyl-[acyl-carrier protein] + NADP+ <=> Acetoacetyl-[acp] + NADPH + H+ (R04533, EC 1.1.1.100). Catalysed by 3-oxoacyl-[acyl-carrier protein] reductase: HUB98_02030, fabG (HUB98_27790), fabG (HUB98_28305), HUB98_02725, HUB98_10595, HUB98_11835, HUB98_14695, HUB98_16315.
(3) (3R)-3-Hydroxybutanoyl-[acyl-carrier protein] <=> But-2-enoyl-[acyl-carrier protein]. (3R)-3-Hydroxybutanoyl-[acyl-carrier protein] <=> But-2-enoyl-[acyl-carrier protein] + H2O (R04428, EC 4.2.1.59). Catalysed by 3-hydroxyacyl-[acyl-carrier-protein] dehydratase: fabZ (HUB98_14315).
(4) But-2-enoyl-[acyl-carrier protein] <=> Butyryl-[acp]. Butyryl-[acp] + NAD+ <=> But-2-enoyl-[acyl-carrier protein] + NADH + H+ (R04429, EC 1.3.1.9). Catalysed by enoyl-[acyl-carrier protein] reductase / trans-2-enoyl-CoA reductase (NAD+): HUB98_10220.
(5) Butyryl-[acp] + Malonyl-[acyl-carrier protein] => 3-Oxohexanoyl-[acp]. Butyryl-[acp] + Malonyl-[acyl-carrier protein] <=> 3-Oxohexanoyl-[acp] + CO2 + Acyl-carrier protein (R04952, EC 2.3.1.179). Catalysed by 3-oxoacyl-[acyl-carrier-protein] synthase II: fabF.
(6) 3-Oxohexanoyl-[acp] <=> (3R)-3-Hydroxyhexanoyl-[acyl-carrier protein]. (3R)-3-Hydroxyhexanoyl-[acyl-carrier protein] + NADP+ <=> 3-Oxohexanoyl-[acp] + NADPH + H+ (R04953, EC 1.1.1.100). Catalysed by 3-oxoacyl-[acyl-carrier protein] reductase: HUB98_02030, fabG, HUB98_02725, HUB98_10595, HUB98_11835, HUB98_14695, HUB98_16315.
(7) (3R)-3-Hydroxyhexanoyl-[acyl-carrier protein] <=> trans-Hex-2-enoyl-[acp]. (3R)-3-Hydroxyhexanoyl-[acyl-carrier protein] <=> trans-Hex-2-enoyl-[acp] + H2O (R04954, EC 4.2.1.59). Catalysed by 3-hydroxyacyl-[acyl-carrier-protein] dehydratase: fabZ.
(8) trans-Hex-2-enoyl-[acp] <=> Hexanoyl-[acp]. Hexanoyl-[acp] + NAD+ <=> trans-Hex-2-enoyl-[acp] + NADH + H+ (R04955, EC 1.3.1.9). Catalysed by enoyl-[acyl-carrier protein] reductase / trans-2-enoyl-CoA reductase (NAD+): HUB98_10220.
(9) Hexanoyl-[acp] + Malonyl-[acyl-carrier protein] => 3-Oxooctanoyl-[acp]. Hexanoyl-[acp] + Malonyl-[acyl-carrier protein] <=> 3-Oxooctanoyl-[acp] + CO2 + Acyl-carrier protein (R04957, EC 2.3.1.179). Catalysed by 3-oxoacyl-[acyl-carrier-protein] synthase II: fabF.
(10) 3-Oxooctanoyl-[acp] <=> (3R)-3-Hydroxyoctanoyl-[acyl-carrier protein]. (3R)-3-Hydroxyoctanoyl-[acyl-carrier protein] + NADP+ <=> 3-Oxooctanoyl-[acp] + NADPH + H+ (R04536, EC 1.1.1.100). Catalysed by 3-oxoacyl-[acyl-carrier protein] reductase: HUB98_02030, fabG, HUB98_02725, HUB98_10595, HUB98_11835, HUB98_14695, HUB98_16315.
(11) (3R)-3-Hydroxyoctanoyl-[acyl-carrier protein] <=> trans-Oct-2-enoyl-[acp]. (3R)-3-Hydroxyoctanoyl-[acyl-carrier protein] <=> trans-Oct-2-enoyl-[acp] + H2O (R04537, EC 4.2.1.59). Catalysed by 3-hydroxyacyl-[acyl-carrier-protein] dehydratase: fabZ.
(12) trans-Oct-2-enoyl-[acp] <=> Octanoyl-[acp]. Octanoyl-[acp] + NAD+ <=> trans-Oct-2-enoyl-[acp] + NADH + H+ (R04958, EC 1.3.1.9). Catalysed by enoyl-[acyl-carrier protein] reductase / trans-2-enoyl-CoA reductase (NAD+): HUB98_10220.
(13) Octanoyl-[acp] + Malonyl-[acyl-carrier protein] => 3-Oxodecanoyl-[acp]. Octanoyl-[acp] + Malonyl-[acyl-carrier protein] <=> 3-Oxodecanoyl-[acp] + CO2 + Acyl-carrier protein (R04960, EC 2.3.1.179). Catalysed by 3-oxoacyl-[acyl-carrier-protein] synthase II: fabF.
(14) 3-Oxodecanoyl-[acp] <=> (3R)-3-Hydroxydecanoyl-[acyl-carrier protein]. (3R)-3-Hydroxydecanoyl-[acyl-carrier protein] + NADP+ <=> 3-Oxodecanoyl-[acp] + NADPH (R04534, EC 1.1.1.100). Catalysed by 3-oxoacyl-[acyl-carrier protein] reductase: HUB98_02030, fabG, HUB98_02725, HUB98_10595, HUB98_11835, HUB98_14695, HUB98_16315.
(15) (3R)-3-Hydroxydecanoyl-[acyl-carrier protein] <=> trans-Dec-2-enoyl-[acp]. (3R)-3-Hydroxydecanoyl-[acyl-carrier protein] <=> trans-Dec-2-enoyl-[acp] + H2O (R04535, EC 4.2.1.59). Catalysed by 3-hydroxyacyl-[acyl-carrier-protein] dehydratase: fabZ.
(16) trans-Dec-2-enoyl-[acp] <=> Decanoyl-[acp]. Decanoyl-[acp] + NAD+ <=> trans-Dec-2-enoyl-[acp] + NADH + H+ (R04961, EC 1.3.1.9). Catalysed by enoyl-[acyl-carrier protein] reductase / trans-2-enoyl-CoA reductase (NAD+): HUB98_10220.
(17) Decanoyl-[acp] + Malonyl-[acyl-carrier protein] => 3-Oxododecanoyl-[acp]. Decanoyl-[acp] + Malonyl-[acyl-carrier protein] <=> 3-Oxododecanoyl-[acp] + CO2 + Acyl-carrier protein (R04963, EC 2.3.1.179). Catalysed by 3-oxoacyl-[acyl-carrier-protein] synthase II: fabF.
(18) 3-Oxododecanoyl-[acp] <=> (3R)-3-Hydroxydodecanoyl-[acyl-carrier protein]. (3R)-3-Hydroxydodecanoyl-[acyl-carrier protein] + NADP+ <=> 3-Oxododecanoyl-[acp] + NADPH + H+ (R04964, EC 1.1.1.100). Catalysed by 3-oxoacyl-[acyl-carrier protein] reductase: HUB98_02030, fabG, HUB98_02725, HUB98_10595, HUB98_11835, HUB98_14695, HUB98_16315.
(19) (3R)-3-Hydroxydodecanoyl-[acyl-carrier protein] <=> trans-Dodec-2-enoyl-[acp]. (3R)-3-Hydroxydodecanoyl-[acyl-carrier protein] <=> trans-Dodec-2-enoyl-[acp] + H2O (R04965, EC 4.2.1.59). Catalysed by 3-hydroxyacyl-[acyl-carrier-protein] dehydratase: fabZ.
(20) trans-Dodec-2-enoyl-[acp] <=> Dodecanoyl-[acyl-carrier protein]. Dodecanoyl-[acyl-carrier protein] + NAD+ <=> trans-Dodec-2-enoyl-[acp] + NADH + H+ (R04724, EC 1.3.1.9). Catalysed by enoyl-[acyl-carrier protein] reductase / trans-2-enoyl-CoA reductase (NAD+): HUB98_10220.
(21) Dodecanoyl-[acyl-carrier protein] + Malonyl-[acyl-carrier protein] => 3-Oxotetradecanoyl-[acp]. Dodecanoyl-[acyl-carrier protein] + Malonyl-[acyl-carrier protein] <=> 3-Oxotetradecanoyl-[acp] + CO2 + Acyl-carrier protein (R04726, EC 2.3.1.179). Catalysed by 3-oxoacyl-[acyl-carrier-protein] synthase II: fabF.
(22) 3-Oxotetradecanoyl-[acp] <=> (3R)-3-Hydroxytetradecanoyl-[acyl-carrier protein]. (3R)-3-Hydroxytetradecanoyl-[acyl-carrier protein] + NADP+ <=> 3-Oxotetradecanoyl-[acp] + NADPH + H+ (R04566, EC 1.1.1.100). Catalysed by 3-oxoacyl-[acyl-carrier protein] reductase: HUB98_02030, fabG, HUB98_02725, HUB98_10595, HUB98_11835, HUB98_14695, HUB98_16315.
(23) (3R)-3-Hydroxytetradecanoyl-[acyl-carrier protein] <=> trans-Tetradec-2-enoyl-[acp]. (3R)-3-Hydroxytetradecanoyl-[acyl-carrier protein] <=> trans-Tetradec-2-enoyl-[acp] + H2O (R04568, EC 4.2.1.59). Catalysed by 3-hydroxyacyl-[acyl-carrier-protein] dehydratase: fabZ.
(24) trans-Tetradec-2-enoyl-[acp] <=> Tetradecanoyl-[acp]. Tetradecanoyl-[acp] + NAD+ <=> trans-Tetradec-2-enoyl-[acp] + NADH + H+ (R04966, EC 1.3.1.9). Catalysed by enoyl-[acyl-carrier protein] reductase / trans-2-enoyl-CoA reductase (NAD+): HUB98_10220.
(25) Tetradecanoyl-[acp] + Malonyl-[acyl-carrier protein] => 3-Oxohexadecanoyl-[acp]. Tetradecanoyl-[acp] + Malonyl-[acyl-carrier protein] <=> 3-Oxohexadecanoyl-[acp] + CO2 + Acyl-carrier protein (R04968, EC 2.3.1.179). Catalysed by 3-oxoacyl-[acyl-carrier-protein] synthase II: fabF.
(26) 3-Oxohexadecanoyl-[acp] <=> (3R)-3-Hydroxypalmitoyl-[acyl-carrier protein]. (3R)-3-Hydroxypalmitoyl-[acyl-carrier protein] + NADP+ <=> 3-Oxohexadecanoyl-[acp] + NADPH + H+ (R04543, EC 1.1.1.100). Catalysed by 3-oxoacyl-[acyl-carrier protein] reductase: HUB98_02030, fabG, HUB98_02725, HUB98_10595, HUB98_11835, HUB98_14695, HUB98_16315.
(27) (3R)-3-Hydroxypalmitoyl-[acyl-carrier protein] <=> trans-Hexadec-2-enoyl-[acp]. (3R)-3-Hydroxypalmitoyl-[acyl-carrier protein] <=> trans-Hexadec-2-enoyl-[acp] + H2O (R04544, EC 4.2.1.59). Catalysed by 3-hydroxyacyl-[acyl-carrier-protein] dehydratase: fabZ.
(28) trans-Hexadec-2-enoyl-[acp] <=> Hexadecanoyl-[acp]. Hexadecanoyl-[acp] + NAD+ <=> trans-Hexadec-2-enoyl-[acp] + NADH + H+ (R04969, EC 1.3.1.9). Catalysed by enoyl-[acyl-carrier protein] reductase / trans-2-enoyl-CoA reductase (NAD+): HUB98_10220.

[Fatty acid biosynthesis, initiation (module M00082, complete in this genome)]
(1) Acetyl-CoA <=> Malonyl-CoA. ATP + Acetyl-CoA + HCO3- <=> ADP + Orthophosphate + Malonyl-CoA (R00742, EC 6.4.1.2). Catalysed by acetyl-CoA carboxylase, biotin carboxylase subunit: accC (HUB98_06835); acetyl-CoA carboxylase carboxyl transferase subunit alpha: HUB98_25965; acetyl-CoA carboxylase carboxyl transferase subunit beta: HUB98_25960; acetyl-CoA carboxylase biotin carboxyl carrier protein: accB (HUB98_06840).
(2) Malonyl-CoA => Malonyl-[acyl-carrier protein]. Malonyl-CoA + Acyl-carrier protein <=> CoA + Malonyl-[acyl-carrier protein] (R01626, EC 2.3.1.39). Catalysed by [acyl-carrier-protein] S-malonyltransferase: fabD (HUB98_27785), HUB98_08845.
(3) From the substrate of step 1: Acetyl-CoA => Acetyl-[acyl-carrier protein]. Reaction R01624. No gene is listed for this step.
(4) Acetyl-[acyl-carrier protein] + Malonyl-[acyl-carrier protein] => Acetoacetyl-[acp]. Reaction R04355 (fabF), as in step 1 of module M00083.
- Alternative to steps 3-4: Acetyl-CoA + Malonyl-[acyl-carrier protein] => Acetoacetyl-[acp]. Acetyl-CoA + Malonyl-[acyl-carrier protein] <=> Acetoacetyl-[acp] + CoA + CO2 (R10707, EC 2.3.1.180). Catalysed by 3-oxoacyl-[acyl-carrier-protein] synthase III: HUB98_20825, HUB98_24950, HUB98_25825, HUB98_27780.

[Further reactions]
- Hexadecanoic acid => Palmitoyl-CoA. ATP + Hexadecanoic acid + CoA <=> AMP + Palmitoyl-CoA + Diphosphate (R01280, EC 6.2.1.3). Catalysed by long-chain-fatty-acid---CoA ligase: HUB98_21070, HUB98_24305.
- Acyl-[acyl-carrier protein] + Malonyl-[acyl-carrier protein] => 3-Oxoacyl-[acyl-carrier protein]. Acyl-[acyl-carrier protein] + Malonyl-[acyl-carrier protein] <=> 3-Oxoacyl-[acyl-carrier protein] + CO2 + Acyl-carrier protein (R02768, EC 2.3.1.179). Catalysed by 3-oxoacyl-[acyl-carrier-protein] synthase II: fabF.
- 3-Oxoacyl-[acyl-carrier protein] <=> (3R)-3-Hydroxyacyl-[acyl-carrier protein]. (3R)-3-Hydroxyacyl-[acyl-carrier protein] + NADP+ <=> 3-Oxoacyl-[acyl-carrier protein] + NADPH + H+ (R02767, EC 1.1.1.100). Catalysed by 3-oxoacyl-[acyl-carrier protein] reductase: HUB98_02030, fabG, HUB98_02725, HUB98_10595, HUB98_11835, HUB98_14695, HUB98_16315.
- (3R)-3-Hydroxyacyl-[acyl-carrier protein] <=> trans-2,3-Dehydroacyl-[acyl-carrier protein]. (3R)-3-Hydroxyacyl-[acyl-carrier protein] <=> trans-2,3-Dehydroacyl-[acyl-carrier protein] + H2O (R10208, EC 4.2.1.59). Catalysed by 3-hydroxyacyl-[acyl-carrier-protein] dehydratase: fabZ.
- trans-2,3-Dehydroacyl-[acyl-carrier protein] <=> Acyl-[acyl-carrier protein]. Acyl-[acyl-carrier protein] + NAD+ <=> trans-2,3-Dehydroacyl-[acyl-carrier protein] + NADH + H+ (R01403, EC 1.3.1.9). Catalysed by enoyl-[acyl-carrier protein] reductase / trans-2-enoyl-CoA reductase (NAD+): HUB98_10220.
- Hexadecanoyl-[acp] + Malonyl-[acyl-carrier protein] => 3-Oxostearoyl-[acp]. Hexadecanoyl-[acp] + Malonyl-[acyl-carrier protein] <=> 3-Oxostearoyl-[acp] + Acyl-carrier protein + CO2 (R07762, EC 2.3.1.179). Catalysed by 3-oxoacyl-[acyl-carrier-protein] synthase II: fabF.
- 3-Oxostearoyl-[acp] <=> (3R)-3-Hydroxyoctadecanoyl-[acyl-carrier protein]. 3-Oxostearoyl-[acp] + NADPH + H+ <=> (3R)-3-Hydroxyoctadecanoyl-[acyl-carrier protein] + NADP+ (R07763, EC 1.1.1.100). Catalysed by 3-oxoacyl-[acyl-carrier protein] reductase: HUB98_02030, fabG, HUB98_02725, HUB98_10595, HUB98_11835, HUB98_14695, HUB98_16315.
- (3R)-3-Hydroxyoctadecanoyl-[acyl-carrier protein] <=> (2E)-Octadecenoyl-[acp]. (3R)-3-Hydroxyoctadecanoyl-[acyl-carrier protein] <=> (2E)-Octadecenoyl-[acp] + H2O (R07764, EC 2.3.1.-, 4.2.1.-). Catalysed by 3-hydroxyacyl-[acyl-carrier-protein] dehydratase: fabZ.
- Long-chain fatty acid => Long-chain acyl-CoA. ATP + Long-chain fatty acid + CoA <=> AMP + Diphosphate + Long-chain acyl-CoA (R00390, EC 6.2.1.3). Catalysed by long-chain-fatty-acid---CoA ligase: HUB98_21070, HUB98_24305.

[Other genes on the map]
- HUB98_19300: acyl carrier protein [K02078]
- HUB98_24300: acyl carrier protein [K02078]
- acpP (HUB98_27795): acyl carrier protein [K02078]

[Modules complete in this genome]
- beta-Oxidation, acyl-CoA synthesis (M00086)
- Fatty acid biosynthesis, initiation (M00082)
- Fatty acid biosynthesis, elongation (M00083)
